Valine, leucine, and isoleucine metabolism in Tetrasphaera australiensis Ben110
Subsystem of EMBL GEMs Tetrasphaera australiensis Ben110, a genome-scale metabolic model of Tetrasphaera australiensis Ben110. It holds 18 reactions and 14 genes.
The model file names no subsystems; reactions are grouped by the subsystem or pathway that their identifiers have in BiGG, VMH, KEGG or MetaCyc, so a group may be only a fragment of its pathway.

1. 3-hydroxyisobutyryl-CoA hydrolase, EC 3.1.2.4
   H2O + (S)-3-Hydroxyisobutyryl-CoA => CoA + H+ + 3-Hydroxy-2-methylpropanoate  (cytosol)
   Genes: WP_048698086.1

2. 3-hydroxyisobutyrate dehydrogenase, EC 1.1.1.35
   NAD+ + 3-Hydroxy-2-methylpropanoate => H+ + NADH + (S)-Methylmalonate semialdehyde  (cytosol)

3. Acetolactate synthase, EC 2.2.1.6
   H+ + 2 Pyruvate => (S)-2-Acetolactate + CO2  (cytosol)
   Genes: (WP_048698597.1 and WP_053084167.1) or (WP_048698597.1 and WP_083433763.1)

4. Ketol-acid reductoisomerase (2,3-dihydroxy-3-methylbutanoate), EC 1.1.1.86
   (R)-2,3-Dihydroxy-3-methylbutanoate + NADP+ <=> (S)-2-Acetolactate + H+ + NADPH  (cytosol)
   Genes: WP_048698599.1

5. Acyl CoA dehydrogenase  isobutyryl CoA, EC 1.3.99.2
   O2 + 2 Isobutyryl-CoA => 2 H2O + 2 2-Methylprop-2-enoyl-CoA  (cytosol)
   Genes: WP_048694586.1

6. Dihydroxy-acid dehydratase (2,3-dihydroxy-3-methylbutanoate), EC 4.2.1.9
   (R)-2,3-Dihydroxy-3-methylbutanoate => 3-Methyl-2-oxobutanoate + H2O  (cytosol)
   Genes: WP_083433762.1

7. 2-isopropylmalate synthase, EC 2.3.3.13
   3-Methyl-2-oxobutanoate + Acetyl-CoA + H2O => 3-Carboxy-3-hydroxy-4-methylpentanoate + CoA + H+  (cytosol)
   Genes: WP_048693504.1

8. 2-isopropylmalate hydratase, EC 4.2.1.33
   2-Isopropylmaleate + H2O <=> 3-Carboxy-3-hydroxy-4-methylpentanoate  (cytosol)
   Genes: WP_048698998.1 and WP_048699000.1

9. Valine transaminase, EC 2.6.1.6
   2-Oxoglutarate + L-Valine <=> 3-Methyl-2-oxobutanoate + L-Glutamate  (cytosol)
   Genes: WP_048700574.1 or WP_048702038.1

10. Isoleucine transaminase, EC 2.6.1.42
   2-Oxoglutarate + L-Isoleucine <=> (S)-3-Methyl-2-oxopentanoate + L-Glutamate  (cytosol)
   Genes: WP_048700574.1 or WP_048702038.1

11. Leucine transaminase, EC 2.6.1.67
   2-Oxoglutarate + L-Leucine <=> 4-Methyl-2-oxopentanoate + L-Glutamate  (cytosol)
   Genes: WP_048700574.1 or WP_048702038.1

12. 3-isopropylmalate dehydrogenase, EC 1.1.1.85
   3-Carboxy-2-hydroxy-4-methylpentanoate + NAD+ => 3-Carboxy-4-methyl-2-oxopentanoate + H+ + NADH  (cytosol)
   Genes: WP_048693498.1

13. 2-Oxo-4-methyl-3-carboxypentanoate decarboxylation, EC 1.1.1.85
   3-Carboxy-4-methyl-2-oxopentanoate + H+ => 4-Methyl-2-oxopentanoate + CO2  (cytosol)
   Genes: none (spontaneous)

14. 3-isopropylmalate dehydratase, EC 4.2.1.33
   3-Carboxy-2-hydroxy-4-methylpentanoate <=> 2-Isopropylmaleate + H2O  (cytosol)
   Genes: WP_048698998.1 and WP_048699000.1

15. L-threonine deaminase, EC 4.3.1.19
   L-Threonine => 2-Oxobutanoate + Ammonium  (cytosol)
   Genes: WP_048698383.1

16. 2-aceto-2-hydroxybutanoate synthase, EC 2.2.1.6
   2-Oxobutanoate + H+ + Pyruvate => (S)-2-Aceto-2-hydroxybutanoate + CO2  (cytosol)

17. Ketol-acid reductoisomerase (2-Acetolactate), EC 1.1.1.86
   (S)-2-Aceto-2-hydroxybutanoate + H+ + NADPH <=> (R)-2,3-Dihydroxy-3-methylpentanoate + NADP+  (cytosol)
   Genes: WP_048698599.1

18. Dihydroxy-acid dehydratase (2,3-dihydroxy-3-methylpentanoate), EC 4.2.1.9
   (R)-2,3-Dihydroxy-3-methylpentanoate => (S)-3-Methyl-2-oxopentanoate + H2O  (cytosol)
   Genes: WP_083433762.1

Genes: WP_048698086.1, WP_048698597.1, WP_053084167.1, WP_083433763.1, WP_048694586.1, WP_083433762.1, WP_048700574.1, WP_048702038.1, WP_048693498.1, WP_048698998.1, WP_048699000.1, WP_048693504.1, WP_048698599.1, WP_048698383.1